CTP biosynthesis via de novo pathway in Cryobacterium adonitolivorans

Class: Pyrimidine metabolism. Proteins placed by automatic annotation (unreviewed entries).

Sub-pathway: UDP from UMP (UMPK route)
Step 1 of 1: UMP kinase (EC 2.7.4.22). Genes: pyrH (E3O42_17280, A0A4R8VXK3)
  UMP + ATP = UDP + ADP [RHEA:24400]

Sub-pathway: CTP from UDP
Step 2 of 2: CTP synthase (glutamine hydrolyzing) (EC 6.3.4.2). Genes: pyrG (E3O42_00295, A0A4R8WDN6)
  UTP + L-glutamine + ATP + H2O = CTP + L-glutamate + ADP + phosphate + 2 H(+) [RHEA:26426]
  L-glutamine + H2O = L-glutamate + NH4(+) [RHEA:15889]
  UTP + NH4(+) + ATP = CTP + ADP + phosphate + 2 H(+) [RHEA:16597]
